(S)-allantoin degradation in Arcobacter arenosus

Class: Nitrogen metabolism. Proteins placed by automatic annotation (unreviewed entries).

Sub-pathway: (S)-ureidoglycolate from allantoate (aminidohydrolase route)
Step 1 of 1: allantoicase (EC 3.5.3.4). Genes: alc (FDK22_06705, A0A5R8Y458)
  allantoate + H2O = (S)-ureidoglycolate + urea [RHEA:11016]
